EMBL GEMs Clostridium hydrogeniformans DSM 21757: Glycine and Serine Metabolism
Organism: Clostridium hydrogeniformans DSM 21757
9 reactions and 12 genes.
The model file names no subsystems; reactions are grouped by the subsystem or pathway that their identifiers have in BiGG, VMH, KEGG or MetaCyc, so a group may be only a fragment of its pathway.

- L-Alanine + Glyoxylate <=> Glycine + Pyruvate in the cytosol. Alanine glyoxylate aminotransferase  irreversible (EC 2.6.1.44), no gene assigned.
- L-Serine + 5,6,7,8-Tetrahydrofolate <=> Glycine + H2O + 5,10-Methylenetetrahydrofolate in the cytosol. Glycine hydroxymethyltransferase, reversible (EC 2.1.2.1), encoded by WP_027634084.1.
- Acetyl-CoA + Glycine <=> L-2-Amino-3-oxobutanoate + CoA in the cytosol. Glycine C-acetyltransferase (EC 2.3.1.37), encoded by WP_027632510.1.
- NADP+ + D-Serine <=> 2-Aminomalonate semialdehyde + H+ + NADPH in the cytosol. D-serine dehydrogenase, encoded by WP_027631560.1.
- NADP+ + L-Serine <=> 2-Aminomalonate semialdehyde + H+ + NADPH in the cytosol. L-serine dehydrogenase (EC 1.1.1.276), encoded by WP_027631560.1.
- 3-Phospho-D-glycerate + NAD+ => 3-Phosphohydroxypyruvate + H+ + NADH in the cytosol. Phosphoglycerate dehydrogenase (EC 1.1.1.95), encoded by WP_027632831.1 or WP_027632849.1 or WP_027633121.1.
- 3-Phosphohydroxypyruvate + L-Glutamate => 2-Oxoglutarate + O-Phospho-L-serine in the cytosol. Phosphoserine transaminase (EC 2.6.1.52), encoded by WP_027633120.1.
- H2O + O-Phospho-L-serine => Phosphate + L-Serine in the cytosol. Phosphoserine phosphatase (L-serine) (EC 3.1.3.3), encoded by WP_027632384.1 or WP_027633880.1.
- L-Serine => Ammonium + Pyruvate in the cytosol. L-serine deaminase (EC 4.3.1.19), encoded by WP_027633164.1 or (WP_027631621.1 and WP_027631622.1).

Genes: WP_027631560.1, WP_027634084.1, WP_027632510.1, WP_027632831.1, WP_027632849.1, WP_027633121.1, WP_027633120.1, WP_027632384.1, WP_027633880.1, WP_027633164.1, WP_027631621.1, WP_027631622.1